Pathway: Benzoate degradation - Cellulophaga algicola
KEGG pathway cao00362
Organism: Cellulophaga algicola (Prokaryotes > Bacteria > Bacteroidota > Cellulophaga)
The steps and any description are KEGG's general ones. This genome's genes are matched to them by orthology.
Class: Metabolism > Xenobiotics biodegradation and metabolism

Reactions:
- Cyclohexane-1-carboxylate => trans-4-Hydroxycyclohexanecarboxylate. Cyclohexane-1-carboxylate + 2 Reduced ferredoxin + Oxygen + 2 H+ <=> trans-4-Hydroxycyclohexanecarboxylate + 2 Oxidized ferredoxin + H2O (R13327, EC 1.14.15.40). Catalysed by 3-phenylpropionate/trans-cinnamate dioxygenase ferredoxin reductase component: Celal_3018; ferredoxin, 2Fe-2S: Celal_3019.
- 3-Oxoadipyl-CoA => Succinyl-CoA + Acetyl-CoA. Succinyl-CoA + Acetyl-CoA <=> CoA + 3-Oxoadipyl-CoA (R00829, EC 2.3.1.16). Catalysed by acetyl-CoA acyltransferase: Celal_0105.
- 3-Hydroxypimeloyl-CoA => 3-Oxopimeloyl-CoA. 3-Hydroxypimeloyl-CoA + NAD+ <=> 3-Oxopimeloyl-CoA + NADH + H+ (R05305, EC 1.1.1.35). Catalysed by 3-hydroxyacyl-CoA dehydrogenase: Celal_0104.
- 3-Oxopimeloyl-CoA => Glutaryl-CoA. 3-Oxopimeloyl-CoA + CoA <=> Glutaryl-CoA + Acetyl-CoA (R05586, EC 2.3.1.16). Catalysed by acetyl-CoA acyltransferase: Celal_0105.
- Glutaryl-CoA => Crotonoyl-CoA. Glutaryl-CoA + Electron-transferring flavoprotein <=> Crotonoyl-CoA + Reduced electron-transferring flavoprotein + CO2 (R02488, EC 1.3.8.6). Catalysed by glutaryl-CoA dehydrogenase: Celal_1911.
- (S)-3-Hydroxybutanoyl-CoA => Acetoacetyl-CoA. (S)-3-Hydroxybutanoyl-CoA + NADP+ <=> Acetoacetyl-CoA + NADPH + H+ (R01976, EC 1.1.1.157). Catalysed by 3-hydroxybutyryl-CoA dehydrogenase: Celal_4249.
- Acetoacetyl-CoA => Acetyl-CoA. 2 Acetyl-CoA <=> CoA + Acetoacetyl-CoA (R00238, EC 2.3.1.16, 2.3.1.9). Catalysed by acetyl-CoA C-acetyltransferase: Celal_2932; acetyl-CoA acyltransferase: Celal_0105.
